Organism: Quercus lobata
Source: MapMan bin assignment (PLAZA 5.0)

Genes assigned to this bin (1):
- LOC115958370 (DNA topoisomerase 1 alpha-like)

MapMan bin: Cell cycle organisation > DNA replication > preinitiation > DNA topoisomerase (TOP1)
Identifier: 13.2.1.5
Parent bin: Cell cycle organisation > DNA replication > preinitiation
